One subsystem of modelBCMVA (27410/27410-2020-group-project-group-7_vibrio-natriegens), a genome-scale metabolic model of Vibrio natriegens NBRC 15636 = ATCC 14048 = DSM 759: 14 reactions and 2 genes.
The model file names no subsystems; reactions are grouped by the subsystem or pathway that their identifiers have in BiGG, VMH, KEGG or MetaCyc, so a group may be only a fragment of its pathway.

1. DPHAPC100
   Coenzyme A + C10:0-Medium-chain length Polyhydroxyalkanoate. => (R)-Hydroxydecanoyl-CoA + Medium-chain length Polyhydroxyalkanoate growing.  (cytosol)
   Genes: WP_020333499.1

2. PHAPC100
   (R)-Hydroxydecanoyl-CoA + Medium-chain length Polyhydroxyalkanoate growing. => Coenzyme A + C10:0-Medium-chain length Polyhydroxyalkanoate.  (cytosol)
   Genes: WP_014233788.1

3. PHAPC120
   (R)-3-Hydroxydodecanoyl-CoA + Medium-chain length Polyhydroxyalkanoate growing. => Coenzyme A + C12:0-Medium-chain length Polyhydroxyalkanoate.  (cytosol)
   Genes: WP_014233788.1

4. DPHAPC120
   Coenzyme A + C12:0-Medium-chain length Polyhydroxyalkanoate. => (R)-3-Hydroxydodecanoyl-CoA + Medium-chain length Polyhydroxyalkanoate growing.  (cytosol)
   Genes: WP_020333499.1

5. PHAPC121
   (R)-Hydroxydodecanoyl-5-en-CoA + Medium-chain length Polyhydroxyalkanoate growing. => Coenzyme A + C12:1-Medium-chain length Polyhydroxyalkanoate.  (cytosol)
   Genes: WP_014233788.1

6. DPHAPC121
   Coenzyme A + C12:1-Medium-chain length Polyhydroxyalkanoate. => (R)-Hydroxydodecanoyl-5-en-CoA + Medium-chain length Polyhydroxyalkanoate growing.  (cytosol)
   Genes: WP_020333499.1

7. PHAPC140
   (R)-3-hydroxytetradecanoyl-coa + Medium-chain length Polyhydroxyalkanoate growing. => Coenzyme A + C14:0-Medium-chain length Polyhydroxyalkanoate.  (cytosol)
   Genes: WP_014233788.1

8. DPHAPC140
   Coenzyme A + C14:0-Medium-chain length Polyhydroxyalkanoate. => (R)-3-hydroxytetradecanoyl-coa + Medium-chain length Polyhydroxyalkanoate growing.  (cytosol)
   Genes: WP_020333499.1

9. PHAPC141
   (R)-3-hydroxy-cis-myristol-7-eoyl-CoA + Medium-chain length Polyhydroxyalkanoate growing. => Coenzyme A + C14:1-Medium-chain length Polyhydroxyalkanoate.  (cytosol)
   Genes: WP_014233788.1

10. DPHAPC141
   Coenzyme A + C14:1-Medium-chain length Polyhydroxyalkanoate. => (R)-3-hydroxy-cis-myristol-7-eoyl-CoA + Medium-chain length Polyhydroxyalkanoate growing.  (cytosol)
   Genes: WP_020333499.1

11. PHAPC60
   (R)-Hydroxyhexanoyl-CoA + Medium-chain length Polyhydroxyalkanoate growing. => Coenzyme A + C6:0-Medium-chain length Polyhydroxyalkanoate  (cytosol)
   Genes: WP_014233788.1

12. DPHAPC60
   Coenzyme A + C6:0-Medium-chain length Polyhydroxyalkanoate => (R)-Hydroxyhexanoyl-CoA + Medium-chain length Polyhydroxyalkanoate growing.  (cytosol)
   Genes: WP_020333499.1

13. PHAPC80
   (R)-Hydroxyoctanoyl-CoA + Medium-chain length Polyhydroxyalkanoate growing. => Coenzyme A + C8:0-Medium-chain length Polyhydroxyalkanoate.  (cytosol)
   Genes: WP_014233788.1

14. DPHAPC80
   Coenzyme A + C8:0-Medium-chain length Polyhydroxyalkanoate. => (R)-Hydroxyoctanoyl-CoA + Medium-chain length Polyhydroxyalkanoate growing.  (cytosol)
   Genes: WP_020333499.1

Subsystem: PHAs Metabolism